# A0A8I6ADJ6
Organism: Rattus norvegicus (translated from human by orthology)
Identifier: A0A8I6ADJ6

Regulation collected from pathway and interaction resources:
Aurkb (Aurora kinase B) inhibits A0A8I6ADJ6 [HPRD, PhosphoSite, SIGNOR, iPTMnet, phosphoELM; PMID 18640974, 20471944, 25601404, 25660545, 27881301]
Cdk1 (Cyclin-dependent kinase 1) acts on A0A8I6ADJ6 [PhosphoSite; PMID 30420662]
Ubr2 inhibits A0A8I6ADJ6 [SIGNOR; PMID 23408894]
Binding partners, no direction known: A6KCZ8 [HINT, HPRD; PMID 20562864, 26496610, 33961781, 15502821]; F1M3N2 [HINT, HPRD, IntAct, Lit-BM-17; PMID 20231385, 23334297, 26496610, 27881301, 33961781, 37398436, 38459127, 15502821, 20404110, 26186194, 27705803]; Knl1 [HINT, HPRD; PMID 23334297, 26496610, 33961781, 38459127, 15502821]; Mis12 [HINT, HPRD, IntAct; PMID 23334297, 26496610, 27881301, 33961781, 35271311, 37398436, 38459127, 15502821]; Pmf1 [HINT, HPRD; PMID 26496610, 27881301, 33961781, 38459127, 15502821]; Zwint [HINT, HPRD, SPIKE; PMID 26496610, 33961781, 15502821, 17145710]